EMBL GEMs Desulfurella amilsii TR1: NAD Metabolism
Organism: Desulfurella amilsii TR1
4 reactions and 2 genes.
The model file names no subsystems; reactions are grouped by the subsystem or pathway that their identifiers have in BiGG, VMH, KEGG or MetaCyc, so a group may be only a fragment of its pathway.

1. Nicotinamide ribonucleotide phosphohydrolase (NMNHYD), EC 3.1.3.5
   H2O + NMN → Phosphate + N Ribosylnicotinamide C11H15N2O5  (cytosol)
   Genes: WP_086033615.1

2. Purine nucleoside phosphorylase (PNP), EC 2.4.2.1
   Phosphate + N Ribosylnicotinamide C11H15N2O5 ⇌ H+ + Nicotinamide + Alpha-D-Ribose 1-phosphate  (cytosol)
   Genes: WP_086034637.1

3. Nucleotide phosphatase (NP1), EC 2.4.2.1
   H+ + Nicotinate + Alpha-D-Ribose 1-phosphate → Phosphate + Nicotinate D-ribonucleoside  (cytosol)
   Genes: WP_086034637.1

4. Nicotinate D-ribonucleotide synthase (ATP) (NICRNS), EC 2.7.1.173
   ATP + Nicotinate D-ribonucleoside → ADP + H+ + Nicotinate D-ribonucleotide  (cytosol)
   Genes: WP_086033615.1